Organism: Oryza sativa Japonica Group
Source: MapMan bin assignment (MapMan store resource 541)

Activity (5):
LOC4341606, LOC4352872, LOC_Os03g27690, LOC_Os08g42800, LOC_Os09g34020

Activity (30):
LOC107277871 LOC_Os02g58000 LOC_Os05g48740 LOC_Os01g55080 LOC_Os01g55060 LOC4329179 LOC_Os02g05650 LOC_Os01g48260 LOC107278016 LOC107275593 LOC_Os05g43900 LOC_Os05g48730 LOC9266658 LOC_Os03g25060 LOC9267013 LOC4327639 LOC_Os01g32560 LOC_Os05g43895 LOC_Os01g48230 LOC4339250 LOC107278614 LOC9271809 LOC_Os07g09625 LOC_Os06g34280 LOC4325973
LOC_Os02g15200 LOC107276630 LOC4337270 LOC107278630 LOC_Os06g34180

Activity (1):
- LOC_Os01g45914

Activity (6):
- LOC107276859 (putative EG45-like domain containing protein 1)
- LOC107276928 (EG45-like domain containing protein)
- LOC4347346 (EG45-like domain containing protein)
- LOC9267730 (putative EG45-like domain containing protein 1)
- LOC9268005 (EG45-like domain containing protein)
- LOC_Os06g47390

Activity (8):
LOC9271498, LOC107276013, LOC4347042, LOC4339146, LOC4326202, LOC9271754, LOC4327481, LOC9268161

Phytosulfokine activity (12):
- LOC4332157 (phytosulfokines 4-like)
- LOC_Os03g47230
- LOC4337367 (pentatricopeptide repeat-containing protein At3g50420)
- LOC4342205 (phytosulfokine receptor 2)
- LOC4330050 (phytosulfokine receptor 1)
- LOC4342304 (phytosulfokines 4-like)
- LOC4337364 (phytosulfokine receptor 1)
- LOC4351500 (phytosulfokines 5-like)
- LOC4328081 (phytosulfokine receptor 1)
- LOC4349781 (phytosulfokines 2-like)
- LOC4350720 (phytosulfokines 4-like)
- PSK1 (Phytosulfokines 1)

Activity (16):
- LOC_Os05g11610
- LOC_Os05g11580
- LOC4350138 (receptor protein-tyrosine kinase CEPR2)
- LOC_Os05g45380
- LOC_Os05g11620
- LOC4325091 (receptor protein-tyrosine kinase CEPR2)
- LOC_Os03g27680
- LOC_Os09g28780
- LOC_Os05g11600
- LOC4352873 (receptor protein-tyrosine kinase CEPR1)
- LOC107278581 (uncharacterized LOC107278581)
- LOC107278611 (uncharacterized LOC107278611)
- LOC_Os01g53010
- LOC_Os01g10640
- LOC_Os03g27690
- LOC_Os03g27740

Activity (4):
- LOC107275286 (protein CASPARIAN STRIP INTEGRITY FACTOR 1)
- LOC4325117 (protein CASPARIAN STRIP INTEGRITY FACTOR 1)
- LOC4337937 (LRR receptor-like serine/threonine-protein kinase GSO1)
- LOC4343304 (LRR receptor-like serine/threonine-protein kinase GSO1)

Activity (6):
LOC4345424, LOC4334526, LOC_Os04g58940, LOC4342711, LOC4326367, LOC4346740

Activity (7):
LOC107278465, LOC4327506, LOC4332399, LOC_Os05g01960, LOC_Os05g08620, LOC_Os05g32770, LOC_Os05g32790

Activity (4):
LOC4324355, LOC4328601, LOC4352199, LOC9270335

Activity (10):
LOC4327633, LOC4328573, LOC4335004, LOC4341409, LOC4345915, LOC4347378, LOC9271328, LOC9271760, LOC_Os04g46850, LOC_Os05g07740

Activity (1):
- LOC_Os02g56490

MapMan bin: Phytohormone action > signalling peptides > NCRP (non-cysteine-rich-peptide) category
Identifier: 11.10.1
Parent bin: Phytohormone action > signalling peptides
Child terms with annotated genes: Phytohormone action > signalling peptides > NCRP (non-cysteine-rich-peptide) category > PIP/PIPL-peptide activity (5); Phytohormone action > signalling peptides > NCRP (non-cysteine-rich-peptide) category > CLE-peptide activity (30); Phytohormone action > signalling peptides > NCRP (non-cysteine-rich-peptide) category > IMA/FEP-peptide activity (1); Phytohormone action > signalling peptides > NCRP (non-cysteine-rich-peptide) category > PNP-peptide activity (6); Phytohormone action > signalling peptides > NCRP (non-cysteine-rich-peptide) category > PSY-peptide activity (8); Phytohormone action > signalling peptides > NCRP (non-cysteine-rich-peptide) category > phytosulfokine activity (12); Phytohormone action > signalling peptides > NCRP (non-cysteine-rich-peptide) category > CEP-peptide activity (16); Phytohormone action > signalling peptides > NCRP (non-cysteine-rich-peptide) category > CIF-peptide activity (4); Phytohormone action > signalling peptides > NCRP (non-cysteine-rich-peptide) category > IDL-peptide activity (6); Phytohormone action > signalling peptides > NCRP (non-cysteine-rich-peptide) category > DVL/ROT-peptide activity (7); Phytohormone action > signalling peptides > NCRP (non-cysteine-rich-peptide) category > TDL-peptide activity (4); Phytohormone action > signalling peptides > NCRP (non-cysteine-rich-peptide) category > GLV/RGF/CLEL-peptide activity (10); Phytohormone action > signalling peptides > NCRP (non-cysteine-rich-peptide) category > CLE-TDIF-peptide activity (1)
